A KEGG organism pathway
Organism: Jeongeupia wiesaeckerbachi (Prokaryotes > Bacteria > Betaproteobacteria > Jeongeupia)
Genes are placed on KEGG's reference pathway by orthology. The organism may not use every step.
Only part of this genome's gene assignments is listed here.

[Reaction sequence 1 (genes listed for only part of it)]
1. Acetyl-[acyl-carrier protein] + Malonyl-[acyl-carrier protein] => Acetoacetyl-[acp]. Reaction R04355.
2. Acetoacetyl-[acp] <=> (3R)-3-Hydroxybutanoyl-[acyl-carrier protein]. Reaction R04533.
3. (3R)-3-Hydroxybutanoyl-[acyl-carrier protein] <=> But-2-enoyl-[acyl-carrier protein]. (3R)-3-Hydroxybutanoyl-[acyl-carrier protein] <=> But-2-enoyl-[acyl-carrier protein] + H2O (R04428, EC 4.2.1.59). Catalysed by 3-hydroxyacyl-[acyl-carrier-protein] dehydratase: fabZ (R0382_003035).
4. But-2-enoyl-[acyl-carrier protein] <=> Butyryl-[acp]. Butyryl-[acp] + NAD+ <=> But-2-enoyl-[acyl-carrier protein] + NADH + H+ (R04429, EC 1.3.1.9). Catalysed by enoyl-[acyl-carrier protein] reductase I: fabI (R0382_000926), fabI (R0382_001911). Alternatively: Butyryl-[acp] + NADP+ <=> But-2-enoyl-[acyl-carrier protein] + NADPH + H+ (R04430, EC 1.3.1.10). Catalysed by enoyl-[acyl-carrier protein] reductase I: fabI.
5. Butyryl-[acp] + Malonyl-[acyl-carrier protein] => 3-Oxohexanoyl-[acp]. Reaction R04952.
6. 3-Oxohexanoyl-[acp] <=> (3R)-3-Hydroxyhexanoyl-[acyl-carrier protein]. Reaction R04953.
7. (3R)-3-Hydroxyhexanoyl-[acyl-carrier protein] <=> trans-Hex-2-enoyl-[acp]. (3R)-3-Hydroxyhexanoyl-[acyl-carrier protein] <=> trans-Hex-2-enoyl-[acp] + H2O (R04954, EC 4.2.1.59). Catalysed by 3-hydroxyacyl-[acyl-carrier-protein] dehydratase: fabZ.
8. trans-Hex-2-enoyl-[acp] <=> Hexanoyl-[acp]. Hexanoyl-[acp] + NAD+ <=> trans-Hex-2-enoyl-[acp] + NADH + H+ (R04955, EC 1.3.1.9). Catalysed by enoyl-[acyl-carrier protein] reductase I: fabI. Alternatively: Hexanoyl-[acp] + NADP+ <=> trans-Hex-2-enoyl-[acp] + NADPH + H+ (R04956, EC 1.3.1.10). Catalysed by enoyl-[acyl-carrier protein] reductase I: fabI.
9. Hexanoyl-[acp] + Malonyl-[acyl-carrier protein] => 3-Oxooctanoyl-[acp]. Reaction R04957.
10. 3-Oxooctanoyl-[acp] <=> (3R)-3-Hydroxyoctanoyl-[acyl-carrier protein]. Reaction R04536.
11. (3R)-3-Hydroxyoctanoyl-[acyl-carrier protein] <=> trans-Oct-2-enoyl-[acp]. (3R)-3-Hydroxyoctanoyl-[acyl-carrier protein] <=> trans-Oct-2-enoyl-[acp] + H2O (R04537, EC 4.2.1.59). Catalysed by 3-hydroxyacyl-[acyl-carrier-protein] dehydratase: fabZ.
12. trans-Oct-2-enoyl-[acp] <=> Octanoyl-[acp]. Octanoyl-[acp] + NAD+ <=> trans-Oct-2-enoyl-[acp] + NADH + H+ (R04958, EC 1.3.1.9). Catalysed by enoyl-[acyl-carrier protein] reductase I: fabI. Alternatively: Octanoyl-[acp] + NADP+ <=> trans-Oct-2-enoyl-[acp] + NADPH + H+ (R04959, EC 1.3.1.10). Catalysed by enoyl-[acyl-carrier protein] reductase I: fabI.
13. Octanoyl-[acp] + Malonyl-[acyl-carrier protein] => 3-Oxodecanoyl-[acp]. Reaction R04960.
14. 3-Oxodecanoyl-[acp] <=> (3R)-3-Hydroxydecanoyl-[acyl-carrier protein]. Reaction R04534.
15. (3R)-3-Hydroxydecanoyl-[acyl-carrier protein] <=> trans-Dec-2-enoyl-[acp]. (3R)-3-Hydroxydecanoyl-[acyl-carrier protein] <=> trans-Dec-2-enoyl-[acp] + H2O (R04535, EC 4.2.1.59). Catalysed by 3-hydroxyacyl-[acyl-carrier-protein] dehydratase: fabZ.
16. trans-Dec-2-enoyl-[acp] <=> Decanoyl-[acp]. Decanoyl-[acp] + NAD+ <=> trans-Dec-2-enoyl-[acp] + NADH + H+ (R04961, EC 1.3.1.9). Catalysed by enoyl-[acyl-carrier protein] reductase I: fabI. Alternatively: Decanoyl-[acp] + NADP+ <=> trans-Dec-2-enoyl-[acp] + NADPH + H+ (R04962, EC 1.3.1.10). Catalysed by enoyl-[acyl-carrier protein] reductase I: fabI.
17. Decanoyl-[acp] + Malonyl-[acyl-carrier protein] => 3-Oxododecanoyl-[acp]. Reaction R04963.
18. 3-Oxododecanoyl-[acp] <=> (3R)-3-Hydroxydodecanoyl-[acyl-carrier protein]. Reaction R04964.
19. (3R)-3-Hydroxydodecanoyl-[acyl-carrier protein] <=> trans-Dodec-2-enoyl-[acp]. (3R)-3-Hydroxydodecanoyl-[acyl-carrier protein] <=> trans-Dodec-2-enoyl-[acp] + H2O (R04965, EC 4.2.1.59). Catalysed by 3-hydroxyacyl-[acyl-carrier-protein] dehydratase: fabZ.
20. trans-Dodec-2-enoyl-[acp] <=> Dodecanoyl-[acyl-carrier protein]. Dodecanoyl-[acyl-carrier protein] + NAD+ <=> trans-Dodec-2-enoyl-[acp] + NADH + H+ (R04724, EC 1.3.1.9). Catalysed by enoyl-[acyl-carrier protein] reductase I: fabI. Alternatively: Dodecanoyl-[acyl-carrier protein] + NADP+ <=> trans-Dodec-2-enoyl-[acp] + NADPH + H+ (R04725, EC 1.3.1.10). Catalysed by enoyl-[acyl-carrier protein] reductase I: fabI.
21. Dodecanoyl-[acyl-carrier protein] + Malonyl-[acyl-carrier protein] => 3-Oxotetradecanoyl-[acp]. Reaction R04726.
22. 3-Oxotetradecanoyl-[acp] <=> (3R)-3-Hydroxytetradecanoyl-[acyl-carrier protein]. Reaction R04566.
23. (3R)-3-Hydroxytetradecanoyl-[acyl-carrier protein] <=> trans-Tetradec-2-enoyl-[acp]. (3R)-3-Hydroxytetradecanoyl-[acyl-carrier protein] <=> trans-Tetradec-2-enoyl-[acp] + H2O (R04568, EC 4.2.1.59). Catalysed by 3-hydroxyacyl-[acyl-carrier-protein] dehydratase: fabZ.
24. trans-Tetradec-2-enoyl-[acp] <=> Tetradecanoyl-[acp]. Tetradecanoyl-[acp] + NAD+ <=> trans-Tetradec-2-enoyl-[acp] + NADH + H+ (R04966, EC 1.3.1.9). Catalysed by enoyl-[acyl-carrier protein] reductase I: fabI. Alternatively: Tetradecanoyl-[acp] + NADP+ <=> trans-Tetradec-2-enoyl-[acp] + NADPH + H+ (R04967, EC 1.3.1.10). Catalysed by enoyl-[acyl-carrier protein] reductase I: fabI.
25. Tetradecanoyl-[acp] + Malonyl-[acyl-carrier protein] => 3-Oxohexadecanoyl-[acp]. Reaction R04968.
26. 3-Oxohexadecanoyl-[acp] <=> (3R)-3-Hydroxypalmitoyl-[acyl-carrier protein]. Reaction R04543.
27. (3R)-3-Hydroxypalmitoyl-[acyl-carrier protein] <=> trans-Hexadec-2-enoyl-[acp]. (3R)-3-Hydroxypalmitoyl-[acyl-carrier protein] <=> trans-Hexadec-2-enoyl-[acp] + H2O (R04544, EC 4.2.1.59). Catalysed by 3-hydroxyacyl-[acyl-carrier-protein] dehydratase: fabZ.
28. trans-Hexadec-2-enoyl-[acp] <=> Hexadecanoyl-[acp]. Hexadecanoyl-[acp] + NAD+ <=> trans-Hexadec-2-enoyl-[acp] + NADH + H+ (R04969, EC 1.3.1.9). Catalysed by enoyl-[acyl-carrier protein] reductase I: fabI. Alternatively: Hexadecanoyl-[acp] + NADP+ <=> trans-Hexadec-2-enoyl-[acp] + NADPH + H+ (R04970, EC 1.3.1.10). Catalysed by enoyl-[acyl-carrier protein] reductase I: fabI.

[Further reactions]
Acetyl-CoA <=> Malonyl-CoA. ATP + Acetyl-CoA + HCO3- <=> ADP + Orthophosphate + Malonyl-CoA (R00742, EC 6.4.1.2). Catalysed by acetyl-CoA carboxylase, biotin carboxylase subunit: accC (R0382_003560); acetyl-CoA carboxylase carboxyl transferase subunit beta: accD (R0382_002780); acetyl-CoA carboxylase biotin carboxyl carrier protein: accB (R0382_003559).
Malonyl-CoA => Malonyl-[acyl-carrier protein]. Malonyl-CoA + Acyl-carrier protein <=> CoA + Malonyl-[acyl-carrier protein] (R01626, EC 2.3.1.39). Catalysed by [acyl-carrier-protein] S-malonyltransferase: fabD (R0382_002068).
(3R)-3-Hydroxyacyl-[acyl-carrier protein] <=> trans-2,3-Dehydroacyl-[acyl-carrier protein]. (3R)-3-Hydroxyacyl-[acyl-carrier protein] <=> trans-2,3-Dehydroacyl-[acyl-carrier protein] + H2O (R10208, EC 4.2.1.59). Catalysed by 3-hydroxyacyl-[acyl-carrier-protein] dehydratase: fabZ.
trans-2,3-Dehydroacyl-[acyl-carrier protein] <=> Acyl-[acyl-carrier protein]. Acyl-[acyl-carrier protein] + NAD+ <=> trans-2,3-Dehydroacyl-[acyl-carrier protein] + NADH + H+ (R01403, EC 1.3.1.9). Catalysed by enoyl-[acyl-carrier protein] reductase I: fabI.
trans-2,3-Dehydroacyl-[acyl-carrier protein] <=> Acyl-[acyl-carrier protein]. Acyl-[acyl-carrier protein] + NADP+ <=> trans-2,3-Dehydroacyl-[acyl-carrier protein] + NADPH + H+ (R01404, EC 1.3.1.10). Catalysed by enoyl-[acyl-carrier protein] reductase I: fabI.
(3R)-3-Hydroxyoctadecanoyl-[acyl-carrier protein] <=> (2E)-Octadecenoyl-[acp]. (3R)-3-Hydroxyoctadecanoyl-[acyl-carrier protein] <=> (2E)-Octadecenoyl-[acp] + H2O (R07764, EC 2.3.1.-, 4.2.1.-). Catalysed by 3-hydroxyacyl-[acyl-carrier-protein] dehydratase: fabZ.
(2E)-Octadecenoyl-[acp] <=> Octadecanoyl-[acyl-carrier protein]. (2E)-Octadecenoyl-[acp] + NADH + H+ <=> Octadecanoyl-[acyl-carrier protein] + NAD+ (R07765, EC 1.3.1.9). Catalysed by enoyl-[acyl-carrier protein] reductase I: fabI.

Name of this pathway: Fatty acid biosynthesis - Jeongeupia wiesaeckerbachi
KEGG pathway jwk00061
Class: Metabolism > Lipid metabolism

[Modules complete in this genome]
Fatty acid biosynthesis, elongation (M00083)
